Organism: Muricoccus nepalensis. Proteins placed by automatic annotation (unreviewed entries).

Sub-pathway: acetoacetate and fumarate from L-phenylalanine
Step 1 of 6: phenylalanine 4-monooxygenase (EC 1.14.16.1). Genes: phhA (EAH89_22845, A0A502FGR8)
  (6R)-L-erythro-5,6,7,8-tetrahydrobiopterin + L-phenylalanine + O2 = (4aS,6R)-4a-hydroxy-L-erythro-5,6,7,8-tetrahydrobiopterin + L-tyrosine [RHEA:20273]
Step 4 of 6: homogentisate 1,2-dioxygenase (EC 1.13.11.5). Genes: hmgA (EAH89_21155, A0A502FJF5)
  homogentisate + O2 = 4-maleylacetoacetate + H(+) [RHEA:15449]

Not placed at a step:
Other members. Genes: fahA (EAH89_22870, A0A502FFU0), fahA (EAH89_21150, A0A502FK91)

Pathway: L-phenylalanine degradation (amino-acid degradation) in Muricoccus nepalensis.
